One subsystem of Path2Models BMID000000142066, a genome-scale metabolic model of Naumovozyma dairenensis (strain ATCC 10597 / BCRC 20456 / CBS 421 / NBRC 0211 / NRRL Y-12639): 33 reactions and 36 genes.
The model assigns no subsystems; reactions are grouped by the KEGG pathway of their KEGG reaction, so a group may be only a fragment of its pathway. Arrows are two-way because the pipeline did not curate directions.

1. Succinate:ubiquinone oxidoreductase, EC 1.3.5.1
   succinate(2-) + Ubiquinone ⇌ Ubiquinol + fumarate(2-)  (intracellular)
   Genes: SDH4 [NDAI_0A01150] or SDH1 [NDAI_0C03810] or TIM18 [NDAI_0E00660] or SDH3 [NDAI_0E01940] or NDAI0H00250 [NDAI_0H00250]
   KEGG R02164

2. (S)-malate hydro-lyase (fumarate-forming), EC 4.2.1.2
   H2O + fumarate(2-) ⇌ (S)-malate  (intracellular)
   Genes: FUM1 [NDAI_0I02470]
   KEGG R01082

3. (S)-malate:NAD+ oxidoreductase, EC 1.1.1.299, 1.1.1.37, 1.1.1.38
   H(+) + NADH(2-) + oxaloacetate ⇌ NAD(+) + (S)-malate  (intracellular)
   Genes: MDH1 [NDAI_0C00340] or MDH3 [NDAI_0E01670] or MDH2 [NDAI_0G03940]
   KEGG R00342

4. (S)-malate:NAD+ oxidoreductase (decarboxylating), EC 1.1.1.38, 1.1.1.39, 1.1.1.40, 4.1.1.3
   NAD(+) + (S)-malate ⇌ NADH(2-) + CO(2) + pyruvate  (intracellular)
   Genes: MAE1 [NDAI_0K01870]
   KEGG R00214

5. pyruvate:thiamin diphosphate acetaldehydetransferase (decarboxylating), EC 1.2.4.1, 2.2.1.6, 4.1.1.1
   H(+) + H(+) + pyruvate + Thiamine diphosphate ⇌ CO(2) + 2-Hydroxyethyl-ThPP  (intracellular)
   Genes: PDA1 [NDAI_0B02340] or PDB1 [NDAI_0F01830] or ILV6 [NDAI_0G04170] or NDAI0H02380 [NDAI_0H02380] or LPD1 [NDAI_0C06400] or LAT1 [NDAI_0F02400]
   KEGG R00014

6. R03270, EC 1.2.4.1
   H(+) + [Dihydrolipoyllysine-residue acetyltransferase] S-acetyldihydrolipoyllysine + Thiamine diphosphate ⇌ 2-Hydroxyethyl-ThPP + Enzyme N6-(lipoyl)lysine  (intracellular)
   Genes: PDA1 [NDAI_0B02340] or PDB1 [NDAI_0F01830] or LPD1 [NDAI_0C06400] or LAT1 [NDAI_0F02400]
   KEGG R03270

7. enzyme N6-(dihydrolipoyl)lysine:NAD+ oxidoreductase, EC 1.8.1.4
   H(+) + NADH(2-) + Enzyme N6-(lipoyl)lysine ⇌ dihydrolipoylprotein + NAD(+)  (intracellular)
   Genes: LPD1 [NDAI_0C06400] or KGD1 [NDAI_0B03810] or KGD2 [NDAI_0J00970] or PDA1 [NDAI_0B02340] or PDB1 [NDAI_0F01830] or LAT1 [NDAI_0F02400]
   KEGG R07618

8. acetyl-CoA:enzyme N6-(dihydrolipoyl)lysine S-acetyltransferase, EC 2.3.1.12
   dihydrolipoylprotein + acetyl-CoA(4-) ⇌ CoA + [Dihydrolipoyllysine-residue acetyltransferase] S-acetyldihydrolipoyllysine  (intracellular)
   Genes: LAT1 [NDAI_0F02400] or PDA1 [NDAI_0B02340] or LPD1 [NDAI_0C06400] or PDB1 [NDAI_0F01830]
   KEGG R02569

9. Acetaldehyde:NAD+ oxidoreductase, EC 1.17.1.4, 1.2.1.18, 1.2.1.19, 1.2.1.21, 1.2.1.22, 1.2.1.24, 1.2.1.28, 1.2.1.3, 1.2.1.31, 1.2.1.32, 1.2.1.36, 1.2.1.39, 1.2.1.41, 1.2.1.46, 1.2.1.47, 1.2.1.48, 1.2.1.5, 1.2.1.69, 1.2.1.8, 1.5.1.12
   H2O + acetaldehyde + NAD(+) ⇌ 2 H(+) + NADH(2-) + acetate  (intracellular)
   Genes: ALD4 [NDAI_0A08890] or ALD6 [NDAI_0E02900] or ALD5 [NDAI_0E04930]
   KEGG R00710

10. ATP:acetate adenylyltransferase, EC 6.2.1.1
   H(+) + acetate + ATP ⇌ diphosphate(3-) + acetyl AMP  (intracellular)
   Genes: NDAI0A01240 [NDAI_0A01240] or ACS1 [NDAI_0H02010]
   KEGG R00316

11. acetyl adenylate:CoA acetyltransferase, EC 6.2.1.1
   H(+) + AMP + acetyl-CoA(4-) ⇌ CoA + acetyl AMP  (intracellular)
   Genes: NDAI0A01240 [NDAI_0A01240] or ACS1 [NDAI_0H02010]
   KEGG R00236

12. Acetaldehyde:NADP+ oxidoreductase, EC 1.2.1.3, 1.2.1.4, 1.2.1.5
   H2O + NADP(+) + acetaldehyde ⇌ 2 H(+) + acetate + NADPH  (intracellular)
   Genes: ALD4 [NDAI_0A08890] or ALD6 [NDAI_0E02900] or ALD5 [NDAI_0E04930]
   KEGG R00711

13. Acetate:CoA ligase (ADP-forming), EC 6.2.1.13
   CoA + acetate + ATP ⇌ acetyl-CoA(4-) + ADP + phosphate  (intracellular)
   Genes: NDAI0A01240 [NDAI_0A01240] or ACS1 [NDAI_0H02010]
   KEGG R00229

14. Acetyl-CoA:acetyl-CoA C-acetyltransferase, EC 2.3.1.16, 2.3.1.9
   CoA + acetoacetyl-CoA(4-) ⇌ 2 acetyl-CoA(4-)  (intracellular)
   Genes: ERG10 [NDAI_0E03200]
   KEGG R00238

15. acetyl-CoA:3-methyl-2-oxobutanoate C-acetyltransferase (thioester-hydrolysing, carboxymethyl-forming), EC 2.3.3.13, 4.1.3.12
   H2O + acetyl-CoA(4-) + 3-methyl-2-oxobutanoate ⇌ H(+) + CoA + (2S)-2-isopropylmalate(2-)  (intracellular)
   Genes: LEU9 [NDAI_0B04230]
   KEGG R01213

16. acetyl-CoA:2-oxoglutarate C-acetyltransferase (thioester-hydrolysing, carboxymethyl forming), EC 2.3.3.14, 4.1.3.21
   H2O + 2-oxoglutarate + acetyl-CoA(4-) ⇌ H(+) + (2R)-homocitrate + CoA  (intracellular)
   Genes: LYS21 [NDAI_0A02240]
   KEGG R00271

17. acetyl-CoA:glyoxylate C-acetyltransferase (thioester-hydrolysing, carboxymethyl-forming), EC 2.3.3.9, 4.1.3.2
   H2O + acetyl-CoA(4-) + glyoxylate ⇌ H(+) + CoA + (S)-malate  (intracellular)
   Genes: DAL7 [NDAI_0F00990] or MLS1 [NDAI_0F02780]
   KEGG R00472

18. (S)-Lactate:oxaloacetate oxidoreductase, EC 1.1.99.7
   pyruvate + (S)-malate ⇌ (S)-lactate + oxaloacetate  (intracellular)
   Genes: NDAI0D04710 [NDAI_0D04710]
   KEGG R01447

19. (S)-Lactate:ferricytochrome-c 2-oxidoreductase, EC 1.1.2.3
   2 H(+) + pyruvate + 2 ferrocytochrome c ⇌ (S)-lactate + 2 ferricytochrome c  (intracellular)
   Genes: NDAI0D04710 [NDAI_0D04710]
   KEGG R00196

20. (S)-Lactate:NAD+ oxidoreductase, EC 1.1.1.27
   H(+) + NADH(2-) + pyruvate ⇌ (S)-lactate + NAD(+)  (intracellular)
   Genes: NDAI0D04710 [NDAI_0D04710]
   KEGG R00703

21. ATP:oxaloacetate carboxy-lyase (transphosphorylating;phosphoenolpyruvate-forming), EC 4.1.1.49
   CO(2) + ADP + phosphoenolpyruvate ⇌ ATP + oxaloacetate  (intracellular)
   Genes: PCK1 [NDAI_0E05080]
   KEGG R00341

22. Pyruvate:carbon-dioxide ligase (ADP-forming), EC 6.4.1.1
   pyruvate + ATP + bicarbonate ⇌ H(+) + oxaloacetate + ADP + phosphate  (intracellular)
   Genes: PYC1 [NDAI_0I01710]
   KEGG R00344

23. phosphate:oxaloacetate carboxy-lyase (adding phosphate;phosphoenolpyruvate-forming), EC 4.1.1.31
   H(+) + oxaloacetate + phosphate ⇌ CO(2) + H2O + phosphoenolpyruvate  (intracellular)
   Genes: PCK1 [NDAI_0E05080]
   KEGG R00345

24. pyruvate:ferredoxin 2-oxidoreductase (CoA-acetylating), EC 1.2.7.-, 1.2.7.1
   H(+) + CO(2) + reduced ferredoxin + acetyl-CoA(4-) ⇌ CoA + oxidized ferredoxin + pyruvate  (intracellular)
   Genes: PDA1 [NDAI_0B02340] or LPD1 [NDAI_0C06400] or PDB1 [NDAI_0F01830] or LAT1 [NDAI_0F02400]
   KEGG R01196

25. ATP:pyruvate 2-O-phosphotransferase, EC 2.7.1.40
   pyruvate + ATP ⇌ H(+) + ADP + phosphoenolpyruvate  (intracellular)
   Genes: PYK2 [NDAI_0E03940] or CDC19 [NDAI_0H01150] or YNK1 [NDAI_0C00520]
   KEGG R00200

26. NTP:pyruvate O2-phosphotransferase, EC 2.7.1.40
   pyruvate + ribonucleoside triphosphate ⇌ ribonucleoside diphosphate + phosphoenolpyruvate  (intracellular)
   Genes: PYK2 [NDAI_0E03940] or CDC19 [NDAI_0H01150]
   KEGG R02320

27. GTP:oxaloacetate carboxy-lyase (adding GTP;phosphoenolpyruvate-forming), EC 4.1.1.32
   H(+) + oxaloacetate + GTP ⇌ CO(2) + GDP(2-) + phosphoenolpyruvate  (intracellular)
   Genes: PCK1 [NDAI_0E05080]
   KEGG R00431

28. ITP:oxaloacetate carboxy-lyase (adding ITP; phosphoenolpyruvate-forming), EC 4.1.1.32, 4.1.1.49
   H(+) + CO(2) + phosphoenolpyruvate + IDP ⇌ ITP(3-) + oxaloacetate  (intracellular)
   Genes: PCK1 [NDAI_0E05080]
   KEGG R00726

29. oxaloacetate carboxy-lyase (pyruvate-forming), EC 1.1.1.38, 1.1.1.40, 4.1.1.-, 4.1.1.3
   H(+) + oxaloacetate ⇌ CO(2) + pyruvate  (intracellular)
   Genes: PYC1 [NDAI_0I01710]
   KEGG R00217, R00219

30. Acetyl-CoA:formate C-acetyltransferase, EC 1.97.1.4, 2.3.1.54
   CoA + pyruvate ⇌ acetyl-CoA(4-) + formate  (intracellular)
   Genes: PDA1 [NDAI_0B02340] or LPD1 [NDAI_0C06400] or PDB1 [NDAI_0F01830] or LAT1 [NDAI_0F02400]
   KEGG R00212

31. Acetyl-CoA:carbon-dioxide ligase (ADP-forming), EC 6.4.1.2
   H(+) + malonyl-CoA(5-) + ADP + phosphate ⇌ acetyl-CoA(4-) + ATP + bicarbonate  (intracellular)
   Genes: NDAI0I00570 [NDAI_0I00570]
   KEGG R00742

32. ATP:pyruvate,water phosphotransferase, EC 2.7.9.2
   H2O + pyruvate + ATP ⇌ 2 H(+) + AMP + phosphoenolpyruvate + phosphate  (intracellular)
   Genes: PYK2 [NDAI_0E03940] or CDC19 [NDAI_0H01150]
   KEGG R00199

33. (R)-S-Lactoylglutathione methylglyoxal-lyase (isomerizing), EC 4.4.1.5
   methylglyoxal + glutathione ⇌ (R)-S-lactoylglutathionate(1-)  (intracellular)
   Genes: GLO1 [NDAI_0K01720]
   KEGG R02530

Subsystem: Pyruvate metabolism